Gut microbiome atlas model msp_1814: Purine metabolism
Organism: unclassified Parabacteroides (metagenomic species pangenome msp_1814)
73 reactions.
The model file names no subsystems; reactions are grouped by the subsystem or pathway that their identifiers have in BiGG, VMH, KEGG or MetaCyc, so a group may be only a fragment of its pathway.

1. ATP phosphohydrolase (protein-secreting), EC 3.6.1.3, 3.6.1.5, 3.6.1.8, 3.6.1.15, 3.6.3.1, 3.6.3.2, 3.6.3.3, 3.6.3.4, 3.6.3.5, 3.6.3.6, 3.6.3.7, 3.6.3.8, 3.6.3.9, 3.6.3.10, 3.6.3.11, 3.6.3.12, 3.6.3.14, 3.6.3.15, 3.6.3.16, 3.6.3.17, 3.6.3.18, 3.6.3.19, 3.6.3.20, 3.6.3.21, 3.6.3.22, 3.6.3.23, 3.6.3.24, 3.6.3.25, 3.6.3.26, 3.6.3.27, 3.6.3.28, 3.6.3.29, 3.6.3.30, 3.6.3.31, 3.6.3.32, 3.6.3.33, 3.6.3.34, 3.6.3.35, 3.6.3.36, 3.6.3.37, 3.6.3.38, 3.6.3.39, 3.6.3.40, 3.6.3.41, 3.6.3.42, 3.6.3.43, 3.6.3.44, 3.6.3.46, 3.6.3.47, 3.6.3.48, 3.6.3.49, 3.6.3.50, 3.6.3.51, 3.6.3.52, 3.6.3.53, 3.6.4.1, 3.6.4.2, 3.6.4.3, 3.6.4.4, 3.6.4.5, 3.6.4.6, 3.6.4.7, 3.6.4.8, 3.6.4.9, 3.6.4.10, 3.6.4.11, 3.6.1.-
   H2O + ATP → ADP + Phosphate + H+  (cytosol)

2. ATP pyrophosphohydrolase, EC 3.6.1.8
   H2O + ATP → PPi + AMP  (cytosol)

3. ATP pyrophosphate-lyase (cyclizing), EC 4.6.1.1
   ATP → PPi + cAMP  (cytosol)

4. ATP:AMP phosphotransferase, EC 2.7.4.3
   ATP + AMP ⇌ 2 ADP  (cytosol)

5. AMP phosphoribohydrolase, EC 3.2.2.4
   H2O + AMP ⇌ ribose-5-phosphate + Adenine  (cytosol)

6. AMP:pyrophosphate phosphoribosyltransferase, EC 2.4.2.7, 2.4.2.8
   PRPP + Adenine → PPi + AMP  (cytosol)

7. Adenosine ribohydrolase, EC 3.2.2.1, 3.2.2.7, 3.2.2.8
   H2O + Adenosine ⇌ D-Ribose + Adenine  (cytosol)

8. Guanosine ribohydrolase, EC 3.2.2.1, 3.2.2.8
   H2O + Guanosine ⇌ D-Ribose + Guanine  (cytosol)

9. Inosine ribohydrolase, EC 3.2.2.1, 3.2.2.2, 3.2.2.8
   H2O + Inosine ⇌ D-Ribose + HYXN  (cytosol)

10. Xanthosine ribohydrolase, EC 3.2.2.1, 3.2.2.8
   H2O + Xanthosine ⇌ D-Ribose + XAN  (cytosol)

11. Xanthine:NAD+ oxidoreductase, EC 1.17.1.4, 1.1.1.204
   H2O + NAD + HYXN ⇌ NADH + H+ + XAN  (cytosol)

12. xanthine:NAD+ oxidoreductase, EC 1.17.1.4, 1.1.1.204
   H2O + NAD + XAN → NADH + H+ + Urate  (cytosol)

13. XMP:pyrophosphate phosphoribosyltransferase, EC 2.4.2.22, 2.4.2.8
   PRPP + XAN → PPi + XMP  (cytosol)

14. IMP:NAD+ oxidoreductase, EC 1.1.1.205
   H2O + NAD + IMP ⇌ NADH + H+ + XMP  (cytosol)

15. Xanthosine-5'-phosphate:ammonia ligase (AMP-forming), EC 6.3.4.1, 6.3.5.2
   ATP + NH3 + XMP ⇌ PPi + AMP + H+ + GMP  (cytosol)

16. ATP:(d)GMP phosphotransferase, EC 2.7.4.8
   ATP + GMP ⇌ ADP + GDP  (cytosol)

17. Guanosine 5'-monophosphate phosphohydrolase, EC 3.1.3.5, 3.1.3.5
   H2O + GMP → Phosphate + H+ + Guanosine  (cytosol)

18. guanosine:orthophosphate ribosyltransferase, EC 2.4.2.1, 2.4.2.15
   Phosphate + H+ + Guanosine ⇌ Guanine + Ribose 1-phosphate  (cytosol)

19. GMP:pyrophosphate phosphoribosyltransferase, EC 2.4.2.7, 2.4.2.8, 2.4.2.22
   PRPP + Guanine → PPi + GMP  (cytosol)

20. Guanine aminohydrolase, EC 3.5.4.3
   H2O + H+ + Guanine → NH3 + XAN  (cytosol)

21. Xanthosine:orthophosphate ribosyltransferase, EC 2.4.2.1
   Phosphate + H+ + Xanthosine ⇌ XAN + Ribose 1-phosphate  (cytosol)

22. Adenosine:orthophosphate ribosyltransferase, EC 2.4.2.1
   Phosphate + H+ + Adenosine ⇌ Adenine + Ribose 1-phosphate  (cytosol)

23. Deoxyadenosine:orthophosphate ribosyltransferase, EC 2.4.2.1, 2.4.2.4
   Phosphate + H+ + Deoxyadenosine ⇌ Adenine + deoxyribose-1-phosphate  (cytosol)

24. Deoxyguanosine:orthophosphate ribosyltransferase, EC 2.4.2.1, 2.4.2.4
   Phosphate + H+ + Deoxyguanosine ⇌ Guanine + deoxyribose-1-phosphate  (cytosol)

25. Deoxyinosine:orthophosphate ribosyltransferase, EC 2.4.2.1, 2.4.2.4
   Phosphate + H+ + Deoxyinosine ⇌ HYXN + deoxyribose-1-phosphate  (cytosol)

26. IMP:pyrophosphate phosphoribosyltransferase, EC 2.4.2.8
   PRPP + HYXN → PPi + IMP  (cytosol)

27. Inosine 5'-monophosphate phosphohydrolase, EC 3.1.3.5, 3.1.3.5
   H2O + IMP → Phosphate + H+ + Inosine  (cytosol)

28. inosine:orthophosphate ribosyltransferase, EC 2.4.2.1, 2.4.2.15
   Phosphate + H+ + Inosine ⇌ HYXN + Ribose 1-phosphate  (cytosol)

29. IMP 1,2-hydrolase (decyclizing), EC 3.5.4.10
   H2O + IMP ⇌ FAICAR  (cytosol)

30. IMP:L-aspartate ligase (GDP-forming), EC 6.3.4.4
   GTP + L-Aspartate + IMP ⇌ Phosphate + GDP + 2 H+ + Adenylosuccinate  (cytosol)

31. N6-(1,2-Dicarboxyethyl)AMP AMP-lyase, EC 4.3.2.2
   Adenylosuccinate ⇌ AMP + Fumarate  (cytosol)

32. 1-(5'-Phosphoribosyl)-5-amino-4-(N-succinocarboxamide)-imidazole, EC 4.3.2.2
   SAICAR ⇌ Fumarate + AICAR  (cytosol)

33. 10-Formyltetrahydrofolate:5'-phosphoribosyl-5-amino-4-, EC 2.1.2.3
   10-Formyltetrahydrofolate + AICAR → Tetrahydrofolate + FAICAR  (cytosol)

34. Xanthosine-5'-phosphate:L-glutamine amido-ligase (AMP-forming), EC 6.3.5.2
   H2O + ATP + L-Glutamine + XMP → PPi + AMP + L-Glutamate + H+ + GMP  (cytosol)

35. Xanthosine 5'-phosphate phosphohydrolase, EC 3.1.3.5, 3.1.3.5
   H2O + XMP → Phosphate + H+ + Xanthosine  (cytosol)

36. Adenosine 5'-monophosphate phosphohydrolase, EC 3.1.3.5, 3.1.3.5
   H2O + AMP → Phosphate + H+ + Adenosine  (cytosol)

37. ATP:adenosine 5'-phosphotransferase, EC 2.7.1.20, 2.7.1.74
   ATP + Adenosine → ADP + AMP  (cytosol)

38. Adenosine aminohydrolase, EC 3.5.4.4
   H2O + H+ + Adenosine → NH3 + Inosine  (cytosol)

39. P1,P3-Bis(5'-adenosyl) triphosphate adenylohydrolase, EC 3.6.1.29
   H2O + ApppA → ADP + AMP  (cytosol)

40. ATP:nucleoside-diphosphate phosphatransferase, EC 2.7.4.6
   ATP + GDP ⇌ ADP + GTP  (cytosol)

41. ATP:nucleoside-diphosphate phosphatransferase, EC 2.7.4.6
   ATP + NDP ⇌ ADP + NTP  (cytosol)

42. Guanosine 5'-triphosphate pyrophosphohydrolase, EC 3.6.1.8, 3.6.1.19
   H2O + GTP → PPi + GMP  (cytosol)

43. ATP:GTP 3'-pyrophosphotransferase, EC 2.7.6.5
   ATP + GTP → AMP + Guanosine 5'-triphosphate,3'-diphosphate  (cytosol)

44. Guanosine 3'-diphosphate 5'-triphosphate 5'-phosphohydrolase, EC 3.6.1.11, 3.6.1.40
   H2O + Guanosine 5'-triphosphate,3'-diphosphate → Phosphate + H+ + Guanosine 3',5'-bis(diphosphate)  (cytosol)

45. GTP:pyruvate O2-phosphotransferase, EC 2.7.1.40
   GDP + Phosphoenolpyruvate → Pyruvate + GTP  (cytosol)

46. GTP pyrophosphate-lyase (cyclizing), EC 4.6.1.1, 4.6.1.2
   GTP → PPi + cGMP  (cytosol)

47. ATP:nucleoside-diphosphate phosphatransferase, EC 2.7.4.6
   ATP + IDP ⇌ ADP + ITP  (cytosol)

48. Inosine 5'-triphosphate pyrophosphohydrolase, EC 3.6.1.8, 3.6.1.19
   H2O + ITP → PPi + IMP  (cytosol)

49. ADPribose ribophosphohydrolase, EC 3.6.1.13
   H2O + ADPribose → AMP + ribose-5-phosphate  (cytosol)

50. 5-Phosphoribosylamine:pyrophosphate phosphoribosyltransferase, EC 2.4.2.14
   H2O + L-Glutamine + PRPP → PPi + L-Glutamate + 5-Phosphoribosylamine  (cytosol)

51. 5-Phospho-D-ribosylamine:glycine ligase (ADP-forming), EC 6.3.4.13
   ATP + Glycine + 5-Phosphoribosylamine → ADP + Phosphate + H+ + GAR  (cytosol)

52. 10-Formyltetrahydrofolate:5'-phosphoribosylglycinamide, EC 2.1.2.2
   10-Formyltetrahydrofolate + GAR → H+ + Tetrahydrofolate + N-Formyl-GAR  (cytosol)

53. 5'-Phosphoribosylformylglycinamide:L-glutamine amido-ligase, EC 6.3.5.3
   H2O + ATP + L-Glutamine + N-Formyl-GAR → ADP + Phosphate + L-Glutamate + H+ + 5'-Phosphoribosylformylglycinamidine  (cytosol)

54. 2-(Formamido)-N1-(5-phosphoribosyl)acetamidine cyclo-ligase, EC 6.3.3.1
   ATP + 5'-Phosphoribosylformylglycinamidine ⇌ ADP + Phosphate + H+ + AIR  (cytosol)

55. Deoxyadenosine aminohydrolase, EC 3.5.4.4
   H2O + H+ + Deoxyadenosine → NH3 + Deoxyinosine  (cytosol)

56. XTP pyrophosphohydrolase, EC 3.6.1.19
   H2O + XTP → PPi + XMP  (cytosol)

57. ATP:nucleoside-diphosphate phosphatransferase, EC 2.7.4.6
   ATP + dIDP ⇌ ADP + dITP  (cytosol)

58. 2'-Deoxyinosine-5'-triphosphate pyrophosphohydrolase, EC 3.6.1.19
   H2O + dITP → PPi + dIMP  (cytosol)

59. 1-(5'-Phosphoribosyl)-5-amino-4-imidazolecarboxamide:pyrophosphate, EC 2.4.2.7
   PRPP + 5-Amino-4-imidazolecarboxyamide → PPi + AICAR  (cytosol)

60. 1-(5-Phosphoribosyl)-5-amino-4-carboxyimidazole:L-aspartate ligase, EC 6.3.2.6
   ATP + L-Aspartate + 5'-Phosphoribosyl-4-carboxy-5-aminoimidazole → ADP + Phosphate + 2 H+ + SAICAR  (cytosol)

61. 5-carboxyamino-1-(5-phospho-D-ribosyl)imidazole carboxymutase, EC 5.4.99.18
   5'-Phosphoribosyl-4-carboxy-5-aminoimidazole → H+ + 5-phosphoribosyl-5-carboxyaminoimidazole  (cytosol)

62. Ribonucleotide reductase: GDP, EC 1.17.4.1
   GDP + trdrd → H2O + dGDP + trdox  (cytosol)

63. ATP:nucleoside-diphosphate phosphatransferase, EC 2.7.4.6
   ATP + dGDP ⇌ ADP + dGTP  (cytosol)

64. 2'-Deoxyguanosine 5'-triphosphate pyrophosphohydrolase, EC 3.6.1.19
   H2O + dGTP → PPi + dGMP  (cytosol)

65. 2'-Deoxyguanosine 5'-monophosphate phosphohydrolase, EC 3.1.3.5, 3.1.3.5
   H2O + dGMP → Phosphate + H+ + Deoxyguanosine  (cytosol)

66. dGTP triphosphohydrolase, EC 3.1.5.1
   H+ + Deoxyguanosine + Triphosphate → H2O + dGTP  (cytosol)

67. dATP:pyruvate O2-phosphotransferase, EC 2.7.1.40
   Phosphoenolpyruvate + dGDP → Pyruvate + dGTP  (cytosol)

68. Ribonucleotide reductase: GTP, EC 1.17.4.2
   GTP + trdrd → H2O + dGTP + trdox  (cytosol)

69. ADP:ATP adenylyltransferase, EC 2.7.7.53
   Phosphate + H+ + AppppA → ATP + ADP  (cytosol)

70. 3'-Phosphoadenylylsulfate nucleotidohydrolase, EC 3.6.1.9, 3.6.2.2
   H2O + 3-phosphoadenylylsulfate → Adenosine 3-5-bisphosphate + Sulfate + H+  (cytosol)

71. ATP:sulfate adenylyltransferase, EC 2.7.7.4
   ATP + Sulfate + H+ → PPi + APS  (cytosol)

72. ATP:adenylylsulfate 3'-phosphotransferase, EC 2.7.1.25
   ATP + APS → ADP + 3-phosphoadenylylsulfate  (cytosol)

73. APS:ATP adenylyltransferase, EC 2.7.7.53
   ATP + APS → Sulfate + H+ + AppppA  (cytosol)